Photosynthesis > calvin cycle > glyceraldehyde 3-phosphate dehydrogenase
Helianthus annuus, MapMan bin assignment (PLAZA 5.0)

Identifier: 1.2.3
Parent bin: Photosynthesis > calvin cycle

Genes assigned to this bin (3):
- HanXRQChr05g0144801
- HanXRQChr17g0559241
- HanXRQChr15g0492501
